Pathway: Vancomycin resistance - Moraxella catarrhalis 25239
KEGG pathway mcat01502
Organism: Moraxella catarrhalis 25239 (Prokaryotes > Bacteria > other Gammaproteobacteria > Moraxella)
Genes are placed on KEGG's reference pathway by orthology. The organism may not use every step.
Class: Human Diseases > Drug resistance: antimicrobial

Genes
* ddlB (MC25239_00307): D-alanine--D-alanine ligase B [K01921; EC 6.3.2.4]
* dadX (MC25239_01024): Alanine racemase, catabolic [K01775; EC 5.1.1.1]
* murF (MC25239_01688): UDP-N-acetylmuramoyl-tripeptide--D-alanyl-D-alanine ligase [K01929; EC 6.3.2.10]
* mraY (MC25239_01687): Phospho-N-acetylmuramoyl-pentapeptide-transferase [K01000; EC 2.7.8.13]
* murG (MC25239_00304): UDP-N-acetylglucosamine--N-acetylmuramyl-(pentapeptide) pyrophosphoryl-undecaprenol N-acetylglucosamine transferase [K02563; EC 2.4.1.227]
* MC25239_01085: D-alanyl-D-alanine carboxypeptidase [K07260; EC 3.4.17.14]
